Polypeptide chain elongation in [Anoxybacillus] calidus

Class: Protein biosynthesis. Proteins placed by automatic annotation (unreviewed entries).

Other members. Genes: efp (HNQ85_000193, A0A7W0BTW7)
